PHAs Metabolism in Weissella jogaejeotgali FOL01
Subsystem of EMBL GEMs Weissella jogaejeotgali FOL01, a genome-scale metabolic model of Weissella jogaejeotgali FOL01. It holds 6 reactions.
The model file names no subsystems; reactions are grouped by the subsystem or pathway that their identifiers have in BiGG, VMH, KEGG or MetaCyc, so a group may be only a fragment of its pathway.

1. 3 Hydroxyacyl ACPCoA Transacylase (3HAACOAT100)
   (R)-3-Hydroxydecanoyl-[acyl-carrier protein] + Coenzyme A ⇌ Acyl carrier protein + (R)-Hydroxydecanoyl-CoA  (cytosol)

2. 3 Hydroxyacyl ACPCoA Transacylase (3HAACOAT120)
   (R)-3-Hydroxydodecanoyl-[acyl-carrier protein] + Coenzyme A ⇌ Acyl carrier protein + (R)-3-Hydroxydodecanoyl-CoA  (cytosol)

3. 3 Hydroxyacyl ACPCoA Transacylase (3HAACOAT80)
   (R)-3-Hydroxyoctanoyl-[acyl-carrier protein] + Coenzyme A ⇌ Acyl carrier protein + (R)-Hydroxyoctanoyl-CoA  (cytosol)

4. 3R  3 Hydroxyacyl CoANADP oxidoreductase (RHACOAR80), EC 1.1.1.36
   3-Oxooctanoyl-CoA + H+ + Nicotinamide adenine dinucleotide phosphate - reduced ⇌ Nicotinamide adenine dinucleotide phosphate + (R)-Hydroxyoctanoyl-CoA  (cytosol)

5. R  Hydroxyacyl CoANADP oxidoreductase (RHACOAR120)
   3-Oxododecanoyl-CoA + H+ + Nicotinamide adenine dinucleotide phosphate - reduced ⇌ Nicotinamide adenine dinucleotide phosphate + (R)-3-Hydroxydodecanoyl-CoA  (cytosol)

6. 3R  3 Hydroxyacyl CoANADP oxidoreductase (RHACOAR100), EC 1.1.1.36
   3-Oxodecanoyl-CoA + H+ + Nicotinamide adenine dinucleotide phosphate - reduced ⇌ Nicotinamide adenine dinucleotide phosphate + (R)-Hydroxydecanoyl-CoA  (cytosol)